Organism: Cajanus cajan

Inferred computationally, by protein orthology, from the curated rice pathway; names of forms and residue numbers follow that pathway's proteins.

Steps, following the curated links (steps without a link are placed after those that make their inputs):

Step 1: (4alpha)-methyl-(5alpha)-ergosta-8,14,24(28)-trien-3beta-ol+NADPH->4alpha-methylfecosterol+NADP+
Inputs: (4alpha)-methyl-(5alpha)-ergosta-8,14,24(28)-trien-3beta-ol + NADPH
Outputs: 4alpha-methylfecosterol + NADP+
Takes place in: cytosol
Catalysed by: C.cajan_06269, Delta14-sterol reductase activity (EC 1.3.1.70)
Followed by: step 2

Step 2: 4alpha-methylfecosterol->24-methylenelophenol
Inputs: 4alpha-methylfecosterol
Outputs: 24-methylenelophenol
Takes place in: cytosol
Catalysed by: C.cajan_36122, cholestenol delta-isomerase activity (EC 5.3.3.5)
Where:
  24-methylenelophenol = 24-methylidenelophenol
Followed by: step 3

Step 3: 24-methylenesterol C-methyltransferase
Inputs: 24-methylenelophenol + AdoMet
Outputs: 24-ethylidenelophenol + AdoHcy
Takes place in: cytosol
Catalysed by: C.cajan_18847, 24-methylenesterol C-methyltransferase activity (EC 2.1.1.143)
Where:
  AdoMet = S-adenosyl-L-methionine zwitterion
  24-ethylidenelophenol = (Z)-24-ethylidenelophenol
  AdoHcy = S-adenosyl-L-homocysteine zwitterion

Step 4: Farnesyl-diphosphate farnesyltransferase
Inputs: FAPP
Outputs: PPi + PSQPP
Takes place in: cytosol
Catalysed by: C.cajan_32876, obsolete farnesyl-diphosphate farnesyltransferase activity (EC 2.5.1.21)
Where:
  FAPP = 2-trans,6-trans-farnesyl diphosphate(3-)
  PSQPP = presqualene diphosphate
Followed by: step 5

Step 5: presqualene diphosphate+NAD(P)H->squalene+NAD(P)++diphosphate
Inputs: PSQPP + NAD(P)H
Outputs: SQNE + NAD(P)+ + PPi
Takes place in: cytosol
Catalysed by: C.cajan_32876, obsolete farnesyl-diphosphate farnesyltransferase activity (EC 2.5.1.21)
Where:
  NAD(P)H = any of NADH, NADPH
  SQNE = squalene
  NAD(P)+ = any of NAD+, NADP+

Step 6: Cycloartenol synthase
Inputs: SQOX
Outputs: cycloartenol
Takes place in: cytosol
Catalysed by: Homologues of cycloartenol synthase (LOC_OS11G18340.1), cycloartenol synthase activity (EC 5.4.99.8)
Where:
  SQOX = (S)-2,3-epoxysqualene
  Homologues of cycloartenol synthase (LOC_OS11G18340.1) = any of C.cajan_47223, C.cajan_05284
Followed by: step 7

Step 7: S-adenosyl-L-methionine+cycloartenol->S-adenosyl-L-homocysteine+24-methylenecycloartenol
Inputs: AdoMet + cycloartenol
Outputs: AdoHcy + 24-methylenecycloartenol
Takes place in: cytosol
Catalysed by: Homologues of cycloartenol-C-24-methyltransferase 1 (LOC_OS07G10600.1), sterol 24-C-methyltransferase activity (EC 2.1.1.41)
Where:
  Homologues of cycloartenol-C-24-methyltransferase 1 (LOC_OS07G10600.1) = any of C.cajan_20937, C.cajan_15340

Step 8: 5-dehydro episterol+NADPH->24-methylenecholesterol+NADP+
Inputs: 5-dehydro episterol + NADPH
Outputs: 24-methylenecholesterol + NADP+
Takes place in: cytosol
Catalysed by: C.cajan_00039, 7-dehydrocholesterol reductase activity (EC 1.3.1.21)

Members (9): C.cajan_00039, C.cajan_05284, C.cajan_06269, C.cajan_15340, C.cajan_18847, C.cajan_20937, C.cajan_32876, C.cajan_36122, C.cajan_47223

These steps make up the pathway: Sterol biosynthesis
Plant Reactome R-CCA-1119370; GO: sterol biosynthetic process (GO:0016126)

Part of: Secondary metabolism